L-isoleucine biosynthesis in Agromyces binzhouensis

Class: Amino-acid biosynthesis. Proteins placed by automatic annotation (unreviewed entries).

Sub-pathway: 2-oxobutanoate from L-threonine
Step 1 of 1: threonine ammonia-lyase (EC 4.3.1.19). Genes: ESO86_05365 (A0A4V1QSW1)
  L-threonine = 2-oxobutanoate + NH4(+) [RHEA:22108]

Sub-pathway: L-isoleucine from 2-oxobutanoate
Step 1 of 4: acetolactate synthase (EC 2.2.1.6). Genes: ESO86_05735 (A0A4Q2JNC2), ilvN (ESO86_05740, A0A4Q2JRY1)
  2 pyruvate + H(+) = (2S)-2-acetolactate + CO2 [RHEA:25249]
Step 2 of 4: ketol-acid reductoisomerase (NADP(+)) (EC 1.1.1.86); ketol-acid reductoisomerase [NAD(P)(+)] (EC 1.1.1.383). Genes: ilvC (ESO86_05745, A0A4Q2JT70)
  (2R)-2,3-dihydroxy-3-methylbutanoate + NADP(+) = (2S)-2-acetolactate + NADPH + H(+) [RHEA:22068]
  (2R,3R)-2,3-dihydroxy-3-methylpentanoate + NADP(+) = (S)-2-ethyl-2-hydroxy-3-oxobutanoate + NADPH + H(+) [RHEA:13493]
Step 3 of 4: dihydroxy-acid dehydratase (EC 4.2.1.9). Genes: ilvD (ESO86_05730, A0A4Q2JRG1)
  (2R)-2,3-dihydroxy-3-methylbutanoate = 3-methyl-2-oxobutanoate + H2O [RHEA:24809]
  (2R,3R)-2,3-dihydroxy-3-methylpentanoate = (S)-3-methyl-2-oxopentanoate + H2O [RHEA:27694]
Step 4 of 4: branched-chain-amino-acid transaminase (EC 2.6.1.42). Genes: ESO86_10190 (A0A4Q2JK72)
  L-valine + 2-oxoglutarate = 3-methyl-2-oxobutanoate + L-glutamate [RHEA:24813]
  L-leucine + 2-oxoglutarate = 4-methyl-2-oxopentanoate + L-glutamate [RHEA:18321]
  L-isoleucine + 2-oxoglutarate = (S)-3-methyl-2-oxopentanoate + L-glutamate [RHEA:24801]
